UMP biosynthesis via de novo pathway in Neisseria animalis

Class: Pyrimidine metabolism. Proteins placed by automatic annotation (unreviewed entries).

Sub-pathway: (S)-dihydroorotate from bicarbonate
Step 1 of 3: carbamoyl-phosphate synthase (glutamine-hydrolyzing) (EC 6.3.5.5); glutaminase (EC 3.5.1.2). Genes: carA (D0T90_03865, A0A5P3MQA1)
  hydrogencarbonate + L-glutamine + 2 ATP + H2O = carbamoyl phosphate + L-glutamate + 2 ADP + phosphate + 2 H(+) [RHEA:18633]
  L-glutamine + H2O = L-glutamate + NH4(+) [RHEA:15889]
Step 1 of 3: carbamoyl-phosphate synthase (glutamine-hydrolyzing) (EC 6.3.5.5); carbamoyl-phosphate synthase (ammonia) (EC 6.3.4.16). Genes: carB (D0T90_03870, A0A5P3MQ80)
  hydrogencarbonate + L-glutamine + 2 ATP + H2O = carbamoyl phosphate + L-glutamate + 2 ADP + phosphate + 2 H(+) [RHEA:18633]
  hydrogencarbonate + NH4(+) + 2 ATP = carbamoyl phosphate + 2 ADP + phosphate + 2 H(+) [RHEA:18029]
Step 2 of 3: aspartate carbamoyltransferase (EC 2.1.3.2). Genes: pyrB (D0T90_04925, A0A5P3MQP9)
  carbamoyl phosphate + L-aspartate = N-carbamoyl-L-aspartate + phosphate + H(+) [RHEA:20013]
Step 3 of 3: dihydroorotase (EC 3.5.2.3). Genes: pyrC (D0T90_07895, A0A5P3MS54)
  (S)-dihydroorotate + H2O = N-carbamoyl-L-aspartate + H(+) [RHEA:24296]

Sub-pathway: orotate from (S)-dihydroorotate (quinone route)
Step 1 of 1: dihydroorotate dehydrogenase (quinone) (EC 1.3.5.2). Genes: pyrD (D0T90_05805, A0A5P3MRB3)
  (S)-dihydroorotate + a quinone = orotate + a quinol [RHEA:30187]

Sub-pathway: UMP from orotate
Step 1 of 2: orotate phosphoribosyltransferase (EC 2.4.2.10). Genes: pyrE (D0T90_03595, A0A5P3MSD2)
  orotidine 5'-phosphate + diphosphate = orotate + 5-phospho-alpha-D-ribose 1-diphosphate [RHEA:10380]
Step 2 of 2: orotidine-5'-phosphate decarboxylase (EC 4.1.1.23). Genes: pyrF (D0T90_00275, A0A5P3MNL3)
  orotidine 5'-phosphate + H(+) = UMP + CO2 [RHEA:11596]
